# O-Antigen repeat unit biosynthesis - Thermobifida halotolerans
KEGG pathway thao00542
Organism: Thermobifida halotolerans (Prokaryotes > Bacteria > Actinomycetota > Thermobifida)
Projected from a reference pathway through KEGG orthologs, so not all of it need apply to this organism.
Class: Metabolism > Glycan biosynthesis and metabolism

O-antigen is a repetitive glycan polymer synthesized as the most variable part in the lipopolysaccharide (LPS) biosynthesis (map00541). Structural diversity of O-antigen repeat units results from genetic diversity as summarized here for completely sequenced Escherichia coli genomes, many of which are for pathogenic strains.

Genes
NI17_014950: undecaprenyl/decaprenyl-phosphate alpha-N-acetylglucosaminyl 1-phosphate transferase [K02851; EC 2.7.8.33, 2.7.8.35]
